A KEGG organism pathway
Organism: Chlorobium phaeobacteroides BS1 (Prokaryotes > Bacteria > Chlorobiota > Chlorobium)
Genes are placed on KEGG's reference pathway by orthology. The organism may not use every step.

[Interactions and regulation (reference wiring, genes placed by orthology)]
* Cphamn1_0363 [ptsI] activates Cphamn1_2307 [ptsH] by phosphorylation.
* Cphamn1_2307 [ptsH] activates Cphamn1_0396 [fruB] by phosphorylation.

[Genes]
* Cphamn1_0363: phosphoenolpyruvate-protein phosphotransferase [K08483; EC 2.7.3.9]
* Cphamn1_2307: Phosphotransferase system, phosphocarrier protein HPr [K02784]
* Cphamn1_0396: putative PTS IIA-like nitrogen-regulatory protein PtsN [K02768; EC 2.7.1.202]

This pathway is Phosphotransferase system (PTS) - Chlorobium phaeobacteroides BS1.
KEGG pathway cpb02060
Class: Environmental Information Processing > Membrane transport

The phosphoenolpyruvate (PEP)-dependent phosphotransferase system (PTS) is a major mechanism used by bacteria for uptake of carbohydrates, particularly hexoses, hexitols, and disaccharides, where the source of energy is from PEP. The PTS consists of two general components, enzyme I (EI) and histidine phosphocarrier protein (HPr), and of membrane-bound sugar specific permeases (enzymes II). Each enzyme II (EII) complex consists of one or two hydrophobic integral membrane domains (domains C and D) and two hydrophilic domains (domains A and B). EII complexes may exist as distinct proteins or as a single multidomain protein. The PTS catalyzes the uptake of carbohydrates and their conversion into their respective phosphoesters during transport. There are four successive phosphoryl transfers in the PTS. Initial autophosphorylation of EI, using PEP as a substrate, is followed by transfer of the phosphoryl group from EI to HPr. EIIA catalyzes the self-phosphoryl transfer from HPr after which the phosphoryl group is transferred to histidine or cysteine residues of EIIB. The sugar is transported through the membrane-bound EIIC and is phosphorylated by the appropriate sugar-specific EIIB.
